Propanoate degradation in Amazonocrinis nigriterrae CENA67

Class: Organic acid metabolism. Proteins placed by automatic annotation (unreviewed entries).

Member: aconitate hydratase (EC 4.2.1.3); 2-methylisocitrate dehydratase (EC 4.2.1.99). Genes: acnB (I8748_12205, A0A8J7HV79)
  citrate = D-threo-isocitrate [RHEA:10336]
  (2S,3R)-3-hydroxybutane-1,2,3-tricarboxylate = 2-methyl-cis-aconitate + H2O [RHEA:17941]
